Sodium channel in epilepsy
Organism: Sus scrofa. WikiPathways WP5598.
This pathway was inferred from Homo sapiens pathway WP5598.gpml (WP5598_r20261121102345) with a 81.0% conversion rate.

This pathway illustrates the molecular mechanisms regulating sodium channel subtypes, with a focus on neuronal electrical activity. It provides a mechanistic roadmap for understanding sodium channel–related epileptogenesis.

How the pathway is wired (the order is not curated; it follows the arrows of the diagram):
1. SCN1A -> Nav1.1 (transcription/translation) (PMID 11144347)
2. SCN2A -> Nav1.2 (transcription/translation) (PMID 11144347)
3. SCN3A -> Nav1.3 (transcription/translation) (PMID 11144347)
4. SCN4A -> Nav1.4 (transcription/translation) (PMID 11144347)
5. SCN5A -> Nav1.5 (transcription/translation) (PMID 11144347)
6. SCN8A -> Nav1.6 (transcription/translation) (PMID 11144347)
7. SCN9A -> Nav1.7 (transcription/translation) (PMID 11144347)
8. SCN10A -> Nav1.8 (transcription/translation) (PMID 11144347)
9. SCN11A -> Nav1.9 (transcription/translation) (PMID 11144347)
10. SCN7A -> Nax (transcription/translation) (PMID 11144347)
11. NFASC binds SCN3B (PMID 11470829)
12. NFASC binds SCN1B [inhibitory neurons] (PMID 11470829)
13. SCN3B binds SCN1A (PMID 15525788)
14. SCN1A leads to [Dravet Syndrome] (PMID 11254445, 30311377, 33395108)
15. SCN1A leads to [generalized epilepsy with febrile seizures plus(GEFS+)] (PMID 11254444, 11254445, 30311377)
16. SCN1A is converted to SCN1A [inhibitory neurons] (catalysed by AKT1 [inhibitory neurons]; PMID 34375627)
17. SCN1A -> SCN1A RNA [inhibitory neurons] (transcription/translation) (inhibited by RACK1 [inhibitory neurons]; PMID 24436055)
18. SCN1B [inhibitory neurons] leads to [generalized epilepsy with febrile seizures plus(GEFS+)] (PMID 9697698, 30311377)
19. SCN1B [inhibitory neurons] binds SCN1A (Not covalently binding; PMID 15525788)
20. SCN1B [inhibitory neurons] -- Intracellular domain (ICD) [inhibitory neurons] (cleaved by PSEN1 [inhibitory neurons]; PMID 33411695)
21. Intracellular domain (ICD) [inhibitory neurons] binds DNA [nucleus] (PMID 33411695)
22. DNA [nucleus] leads to [Transcription regulation] [nucleus] (PMID 33411695)
23. Ig domain -- SCN1B [inhibitory neurons] (cleaved by BACE1; PMID 33411695.)
24. SCN2B is covalently bonded to SCN1A (PMID 22992729)
25. FGF13 [inhibitory neurons] binds SCN1A (dashed line; Depolorizing to Inactivation; PMID 19406745)
26. Triciribine [inhibitory neurons] inhibits AKT1 [inhibitory neurons] (PMID 34375627)
27. (CALM1, Ca²⁺) binds SCN1A (hyperpolarising effect(easier to activate); PMID 21726526)
28. (GNB1, GNG2) inhibits SCN1A (PMID 40482731)
29. SCN4B stimulates SCN2A + Conversion (this step catalyses Inhibition; this step stimulates Stimulation; this step binds Binding; this step is covalently bonded to Covalent bond; this step cleaves Cleavage; this step -> Transcription (transcription/translation); PMID 36441479)
30. SCN2A leads to [Benign familial neonatal-infantile seizures (BFNIS)] (Gain function mutation; PMID 12243921)
31. SCN2A is converted to SCN2A (bound by FYN [excitory neurons]; catalysed by GSK3B; PMID 24737319, 25615535, 17959796)
32. GSK3B binds SCN8A (PMID 39793889)
33. SCN8A leads to [Benign familial infantile seizures (BFIS)] (PMID 26677014)
34. SCN8A leads to [early-infantile epileptic encephalopathies (EIEE) 13] (PMID 22365152, 26029160)
35. SCN8A leads to [developmental and epileptic encephalopathy (DEE)] (PMID 27875746, 27267376, 22365152)
36. SCN8A -> SCN8A mRNA [excitory neurons] (transcription/translation) (bound by RBFOX1 [excitory neurons]; modified by SCNM1 [excitory neurons]; PMID 17656373, 22044765, 26076849)
37. SCN8A is converted to SCN8A [excitory neurons] (catalysed by CAMK2A [excitory neurons]; PMID 35805192, 32611770)
38. PRRT2 binds SCN2A (PMID 36441479, 29554219)
39. PRRT2 binds SCN8A (PMID 36441479, 29554219)
40. PRRT2 -- -COOH [excitory neurons] (PMID 36958475)
41. -COOH [excitory neurons] binds SCN2A (PMID 36958475)
42. 2-bromopalmitate binds SCN8A (PMID 32161114)
43. cannabidiol [excitory neurons] inhibits SCN8A (PMID 27267376)
44. Ca²⁺ [excitory neurons] binds CALM1 [excitory neurons] (PMID 9438860)
45. CALM1 [excitory neurons] binds SCN8A (PMID 23942337)
46. CALM1 [excitory neurons] stimulates CAMK2A [excitory neurons]
47. CAMK2A [excitory neurons] leads to [Neuronal migration] [excitory neurons] (PMID 29100089)
48. 4,9-Anhydrotetrodotoxin [excitory neurons] inhibits SCN8A (PMID 17522141)
49. NEDD4L [excitory neurons] binds SCN3A [excitory neurons] (PMID 15548568)
50. SCN3A [excitory neurons] leads to [Early infantile epileptic encephalopathy] (gain of function; PMID 29466837)
51. (GNB1, GNG2) inhibits SCN8A (PMID 40482731)
52. SCN4B [excitory neurons] stimulates SCN2A (PMID 24297919, 36441479)
53. FGF13 [excitory neurons] binds SCN2A (PMID 19406745)
54. FGF12 [excitory neurons] binds SCN2A (PMID 36029553, 21566136)
55. FGF12 [excitory neurons] binds SCN8A (PMID 36029553, 21566136)
56. BDNF [excitory neurons] stimulates FYN [excitory neurons] (BDNF addition produced the effect; PMID 17959796)
57. NEDD4L [excitory neurons] binds SCN2A (stimulated by PTPRN [excitory neurons]; PMID 15548568, 38874331)
58. NEDD4L [excitory neurons] leads to [Ubiquitination] [excitory neurons] (PMID 38874331)
59. Ca²⁺ [excitory neurons] stimulates CAMK2A [excitory neurons]
60. KIDINS220 [excitory neurons] binds SCN2A [excitory neurons]
61. AKT1 [excitory neurons] inhibits GSK3B [excitory neurons] (Indirect; PMID 39125637)
62. GSK3B [excitory neurons] inhibits WEE1 [excitory neurons] (PMID 25616418)
63. FGF14 [excitory neurons] binds SCN2A [excitory neurons] (catalysed by GSK3B [excitory neurons]; PMID 23640885)
64. FGF14 [excitory neurons] is converted to FGF14 [excitory neurons] (catalysed by GSK3B [excitory neurons], CSNK2A1 [excitory neurons], WEE1 [excitory neurons]; PMID 39125637, 26917740, 34831326)
65. infliximab [vesicle] inhibits TNF [vesicle] (PMID 39088270)
66. SCN8A -> SCN8A (transcription/translation) (stimulated by TNF [vesicle]; PMID 39088270, 37052249)
67. SCN8A leads to [Brain tumor–related epilepsy (BTRE)] [excitory neurons] (PMID 39088270)
68. FGF14 [excitory neurons] is converted to FGF14 [excitory neurons] (catalysed by JAK2 [excitory neurons], CSNK2A1 [excitory neurons]; PMID 32599005, 26917740)
69. FGF14 [excitory neurons] binds SCN8A (catalysed by GSK3B [excitory neurons]; PMID 32599005, 23640885)
70. camrelizumab [excitory neurons] inhibits PDCD1 [excitory neurons] (PMID 37904722)
71. PDCD1 [excitory neurons] binds SCN8A (PMID 37904722)

Also drawn, without a connecting line: Voltage-gated Na+ channel(VGSC); SCN1B; CNS neurons; SCN2B; SCN3B; CNS neurons in fetal period; SCN4B; Skeletal muscle; Cardiac muscle; Peripheral neurons; Heart, uterus, muscle; Location; Ca²⁺

Members (40): PDCD1, PTPRN, SCN8A, SCN2A, GNB1, KIDINS220, GSK3B, SCN1A, SCN1B, FGF13, BACE1, FGF14, AKT1, BDNF, CAMK2A, NFASC, JAK2, SCN5A, NEDD4L, FYN, SCN3A, SCN7A, SCN9A, SCN4A, CALM1, TNF, RACK1, CSNK2A1, RBFOX1, WEE1, PSEN1, SCN10A, GNG2, PRRT2, SCN3B, SCN11A, SCN2B, SCN4B, SCNM1, FGF12

Compounds: infliximab (Wikidata Q415264), 4,9-Anhydrotetrodotoxin (PubChem-substance 107878), 2-bromopalmitate (CHEBI:118417), -COOH (CHEBI:46883), DNA (CHEBI:16991), cannabidiol (CHEBI:69478), Ca²⁺ (CHEBI:29108), camrelizumab (Wikidata Q60785565), Triciribine (Wikidata Q25326616)

Linked pathways: early-infantile epileptic encephalopathies (EIEE) 13; generalized epilepsy with febrile seizures plus(GEFS+); Neuronal migration; Benign familial neonatal-infantile seizures (BFNIS); Benign familial infantile seizures (BFIS); Early infantile epileptic encephalopathy; Transcription regulation; developmental and epileptic encephalopathy (DEE); Reduced current amplitude; Ubiquitination; Brain tumor–related epilepsy (BTRE); Dravet Syndrome
Diagram labels: Loss of function mutation; Gain of function mutation; Hyperpolarization to inactivation; Depolarization to activation; Membrane; Hyperpolarization to activation; Depolarizing to Inactivation; Inhibitory neurons; Tissue location; Disease; Metabolite; Biological process; SCNM1 mutant reduced the SCN8A mRNA level; Excitory neurons; Rrain tumor–related epilepsy; Dimerization
Notes on components:
- FGF13: FGF13 codes for FHF2
- SCN1A: PMID:31928904
- SCN3A: More GoF [https://www.helbiglab.io/blog/scn3a-a-sodium-channel-in-epilepsy-and-brain-malformations]
Literature for components:
- [early-infantile epileptic encephalopathies (EIEE) 13]: PMID 26029160
- [Benign familial neonatal-infantile seizures (BFNIS)]: PMID 18479388
- SCN1A: PMID 31928904
- SCN1B: PMID 31928904
- SCN2A: PMID 31928904
- SCN8A: PMID 31928904
- CNS neurons: PMID 11181979
- Peripheral neurons: PMID 11181979
- Skeletal muscle: PMID 11181979
- Cardiac muscle: PMID 11181979
- Heart, uterus, muscle: PMID 11181979
- CNS neurons in fetal period: PMID 11181979
- SCN3A: PMID 31928904
References:
- Dong ZF et al. (2014) Transcription of the human sodium channel SCN1A gene is repressed by a scaffolding protein RACK1. Mol Neurobiol. PMID 24436055
- Wang Y et al. (2024) A Novel Ubiquitin Ligase Adaptor PTPRN Suppresses Seizure Susceptibility through Endocytosis of Na(V)1.2 Sodium Channels. Adv Sci (Weinh). PMID 38874331
- Lagae L (2021) Dravet syndrome. Curr Opin Neurol. PMID 33395108
- Rougier JS et al. (2005) Molecular determinants of voltage-gated sodium channel regulation by the Nedd4/Nedd4-like proteins. Am J Physiol Cell Physiol. PMID 15548568
- Gaudioso C et al. (2011) Calmodulin and calcium differentially regulate the neuronal Nav1.1 voltage-dependent sodium channel. Biochem Biophys Res Commun. PMID 21726526
- Seiffert S et al. (2022) Modulating effects of FGF12 variants on Na(V)1.2 and Na(V)1.6 being associated with developmental and epileptic encephalopathy and Autism spectrum disorder: A case series. EBioMedicine. PMID 36029553
- Wall ME et al. (1997) Motions of calmodulin characterized using both Bragg and diffuse X-ray scattering. Structure. PMID 9438860
- Yang Y et al. (2024) Anti-PD-1 treatment protects against seizure by suppressing sodium channel function. CNS Neurosci Ther. PMID 37904722
- Penas C et al. (2015) GSK3 inhibitors stabilize Wee1 and reduce cerebellar granule cell progenitor proliferation. Cell Cycle. PMID 25616418
- Butler KM et al. (2017) De novo and inherited SCN8A epilepsy mutations detected by gene panel analysis. Epilepsy Res. PMID 27875746
- O'Brien JE et al. (2012) Rbfox proteins regulate alternative splicing of neuronal sodium channel SCN8A. Mol Cell Neurosci. PMID 22044765
- Baumgartner TJ et al. (2025) Axin-binding domain of glycogen synthase kinase 3β facilitates functional interactions with voltage-gated Na+ channel Na(v)1.6. J Biol Chem. PMID 39793889
- Sanchez Trivino CA et al. (2024) Exosomal TNF-α mediates voltage-gated Na+ channel 1.6 overexpression and contributes to brain tumor-induced neuronal hyperexcitability. J Clin Invest. PMID 39088270
- Zaman T et al. (2018) Mutations in SCN3A cause early infantile epileptic encephalopathy. Ann Neurol. PMID 29466837
- Wang C et al. (2011) Identification of novel interaction sites that determine specificity between fibroblast growth factor homologous factors and voltage-gated sodium channels. J Biol Chem. PMID 21566136
- Singh AK et al. (2024) Crosstalk among WEE1 Kinase, AKT, and GSK3 in Nav1.2 Channelosome Regulation. Int J Mol Sci. PMID 39125637
- James TF et al. (2015) The Nav1.2 channel is regulated by GSK3. Biochim Biophys Acta. PMID 25615535
- Bouza AA et al. (2021) Sodium channel β1 subunits participate in regulated intramembrane proteolysis-excitation coupling. JCI Insight. PMID 33411695.
- Ai Y et al. (2023) Role of the voltage‑gated sodium channel Nav1.6 in glioma and candidate drugs screening. Int J Mol Med. PMID 37052249
- Goetz R et al. (2009) Crystal structure of a fibroblast growth factor homologous factor (FHF) defines a conserved surface on FHFs for binding and modulation of voltage-gated sodium channels. J Biol Chem. PMID 19406745
- Veeramah KR et al. (2012) De novo pathogenic SCN8A mutation identified by whole-genome sequencing of a family quartet affected by infantile epileptic encephalopathy and SUDEP. Am J Hum Genet. PMID 22365152
- Pan Y et al. (2020) S-Palmitoylation of the sodium channel Nav1.6 regulates its activity and neuronal excitability. J Biol Chem. PMID 32161114
- Fruscione F et al. (2018) PRRT2 controls neuronal excitability by negatively modulating Na+ channel 1.2/1.6 activity. Brain. PMID 29554219
- . PMID 31928904
- Wadsworth PA et al. (2020) JAK2 regulates Nav1.6 channel function via FGF14(Y158) phosphorylation. Biochim Biophys Acta Mol Cell Res. PMID 32599005
- Zybura AS et al. (2022) CaMKII Inhibition Attenuates Distinct Gain-of-Function Effects Produced by Mutant Nav1.6 Channels and Reduces Neuronal Excitability. Cells. PMID 35805192
- Escayg A et al. (2001) A novel SCN1A mutation associated with generalized epilepsy with febrile seizures plus--and prevalence of variants in patients with epilepsy. Am J Hum Genet. PMID 11254445
- Arribas-Blázquez M et al. (2021) Regulation of the voltage-dependent sodium channel Na(V)1.1by AKT1. Neuropharmacology. PMID 34375627
- Denomme N et al. (2025) Neuromodulation of voltage-gated sodium channels by Gβ1γ2 subunits: Implications for GNB1-linked encephalopathy. Neurobiol Dis. PMID 40482731
- Wallace RH et al. (1998) Febrile seizures and generalized epilepsy associated with a mutation in the Na+-channel beta1 subunit gene SCN1B. Nat Genet. PMID 9697698
- Goldin AL (2001) Resurgence of sodium channel research. Annu Rev Physiol. PMID 11181979
- Wagnon JL et al. (2015) Recurrent and Non-Recurrent Mutations of SCN8A in Epileptic Encephalopathy. Front Neurol. PMID 26029160
- Misra SN et al. (2008) Impaired NaV1.2 function and reduced cell surface expression in benign familial neonatal-infantile seizures. Epilepsia. PMID 18479388
- Helbig I et al. (2018) The ClinGen Epilepsy Gene Curation Expert Panel-Bridging the divide between clinical domain knowledge and formal gene curation criteria. Hum Mutat. PMID 30311377
- Baek JH et al. (2014) Reciprocal changes in phosphorylation and methylation of mammalian brain sodium channels in response to seizures. J Biol Chem. PMID 24737319
- Hsu WC et al. (2016) CK2 activity is required for the interaction of FGF14 with voltage-gated sodium channels and neuronal excitability. FASEB J. PMID 26917740
- Zybura AS et al. (2020) CaMKII enhances voltage-gated sodium channel Nav1.6 activity and neuronal excitability. J Biol Chem. PMID 32611770
- Franchi F et al. (2023) The intramembrane COOH-terminal domain of PRRT2 regulates voltage-dependent Na(+) channels. J Biol Chem. PMID 36958475
- Gilchrist J et al. (2013) Crystallographic insights into sodium-channel modulation by the β4 subunit. Proc Natl Acad Sci U S A. PMID 24297919
- Valente P et al. (2023) A Push-Pull Mechanism Between PRRT2 and β4-subunit Differentially Regulates Membrane Exposure and Biophysical Properties of NaV1.2 Sodium Channels. Mol Neurobiol. PMID 36441479
- Heron SE et al. (2002) Sodium-channel defects in benign familial neonatal-infantile seizures. Lancet. PMID 12243921
- Wallace RH et al. (2001) Neuronal sodium-channel alpha1-subunit mutations in generalized epilepsy with febrile seizures plus. Am J Hum Genet. PMID 11254444
- Howell VM et al. (2007) Evidence for a direct role of the disease modifier SCNM1 in splicing. Hum Mol Genet. PMID 17656373
- Kasteleijn-Nolst Trenité DG et al. (2015) Clinical and genetic analysis of a family with two rare reflex epilepsies. Seizure. PMID 26076849
- Shavkunov AS et al. (2013) The fibroblast growth factor 14·voltage-gated sodium channel complex is a new target of glycogen synthase kinase 3 (GSK3). J Biol Chem. PMID 23640885
- Goldin AL et al. (2000) Nomenclature of voltage-gated sodium channels. Neuron. PMID 11144347
- Spampanato J et al. (2004) A novel epilepsy mutation in the sodium channel SCN1A identifies a cytoplasmic domain for beta subunit interaction. J Neurosci. PMID 15525788
- Patel RR et al. (2016) Aberrant epilepsy-associated mutant Nav1.6 sodium channel activity can be targeted with cannabidiol. Brain. PMID 27267376
- Ahn M et al. (2007) Regulation of Na(v)1.2 channels by brain-derived neurotrophic factor, TrkB, and associated Fyn kinase. J Neurosci. PMID 17959796
- Xiao ZC et al. (1999) Tenascin-R is a functional modulator of sodium channel beta subunits. J Biol Chem. PMID 10473612
- Brackenbury WJ et al. (2010) Functional reciprocity between Na+ channel Nav1.6 and beta1 subunits in the coordinated regulation of excitability and neurite outgrowth. Proc Natl Acad Sci U S A. PMID 20133873
- Chen C et al. (2012) Identification of the cysteine residue responsible for disulfide linkage of Na+ channel α and β2 subunits. J Biol Chem. PMID 22992729
- Bouza AA et al. (2021) Sodium channel β1 subunits participate in regulated intramembrane proteolysis-excitation coupling. JCI Insight. PMID 33411695
- Ratcliffe CF et al. (2001) Sodium channel beta1 and beta3 subunits associate with neurofascin through their extracellular immunoglobulin-like domain. J Cell Biol. PMID 11470829
- Gardella E et al. (2016) Benign infantile seizures and paroxysmal dyskinesia caused by an SCN8A mutation. Ann Neurol. PMID 26677014
- Rosker C et al. (2007) The TTX metabolite 4,9-anhydro-TTX is a highly specific blocker of the Na(v1.6) voltage-dependent sodium channel. Am J Physiol Cell Physiol. PMID 17522141
- Dvorak NM et al. (2021) Pharmacological Inhibition of Wee1 Kinase Selectively Modulates the Voltage-Gated Na(+) Channel 1.2 Macromolecular Complex. Cells. PMID 34831326
- Reddy Chichili VP et al. (2013) Structural basis for the modulation of the neuronal voltage-gated sodium channel NaV1.6 by calmodulin. Sci Rep. PMID 23942337
- Küry S et al. (2017) De Novo Mutations in Protein Kinase Genes CAMK2A and CAMK2B Cause Intellectual Disability. Am J Hum Genet. PMID 29100089